MapMan bin: Carbohydrate metabolism > oligosaccharide metabolism
Species: Fragaria vesca
Database: MapMan bin assignment (PLAZA 5.0)
Identifier: 3.4
Parent bin: Carbohydrate metabolism
Child terms with annotated genes: Carbohydrate metabolism > oligosaccharide metabolism > galactinol synthase (5); Carbohydrate metabolism > oligosaccharide metabolism > raffinose synthase (2); Carbohydrate metabolism > oligosaccharide metabolism > stachyose synthase (2); Carbohydrate metabolism > oligosaccharide metabolism > raffinose alpha-galactosidase (1); Carbohydrate metabolism > oligosaccharide metabolism > galactinol-sucrose galactosyltransferase (2)

Carbohydrate metabolism > oligosaccharide metabolism > galactinol synthase (5):
- FvH4_4g20790
- FvH4_1g26560
- FvH4_4g34160
- FvH4_6g07920
- FvH4_6g07930

Carbohydrate metabolism > oligosaccharide metabolism > raffinose synthase (2):
FvH4_6g51380, FvH4_5g05860

Carbohydrate metabolism > oligosaccharide metabolism > stachyose synthase (2):
- FvH4_7g13680
- FvH4_1g27000

Carbohydrate metabolism > oligosaccharide metabolism > raffinose alpha-galactosidase (1):
- FvH4_6g23550

Carbohydrate metabolism > oligosaccharide metabolism > galactinol-sucrose galactosyltransferase (2):
FvH4_1g02620 FvH4_3g41930
